Organism: Glycine max
Source: PlantGSEA

Genes (54):
Glyma04g33640 Glyma18g49180 Glyma11g07360 Glyma19g02610 Glyma08g20170 Glyma12g29000 Glyma16g25280 Glyma18g49380 Glyma02g37480 Glyma05g01060 Glyma09g37330 Glyma18g21520 Glyma06g09970 Glyma08g06120 Glyma18g49390 Glyma04g09910 Glyma20g16970 Glyma07g12140 Glyma08g38480 Glyma02g31200 Glyma07g35760 Glyma01g05810 Glyma05g33600 Glyma20g35690 Glyma01g37990
Glyma13g05380 Glyma08g38470 Glyma17g00590 Glyma02g31180 Glyma17g10830 Glyma09g30060 Glyma20g18450 Glyma01g03060 Glyma18g49170 Glyma08g38490 Glyma01g27050 Glyma07g40190 Glyma09g37320 Glyma20g04880 Glyma09g37310 Glyma02g31190 Glyma02g11950 Glyma06g20810 Glyma02g04550 Glyma12g28700 Glyma20g18460 Glyma20g18520 Glyma02g06270 Glyma20g18540 Glyma12g29010
Glyma09g37300 Glyma08g38500 Glyma13g05420 Glyma14g35770

Set: ZF-HD
ZF-HD Transcription Factor Gene Family
